Organism: Geotoga petraea. Proteins placed by automatic annotation (unreviewed entries).

Member: glutathione gamma-glutamate hydrolase (EC 3.4.19.13); gamma-glutamyltransferase (EC 2.3.2.2). Genes: SAMN04488588_1674 (A0A1G6NWW7)
  an S-substituted glutathione + H2O = an S-substituted L-cysteinylglycine + L-glutamate [RHEA:59468]
  glutathione + H2O = L-cysteinylglycine + L-glutamate [RHEA:28807]
  an N-terminal (5-L-glutamyl)-[peptide] + an alpha-amino acid = 5-L-glutamyl amino acid + an N-terminal L-alpha-aminoacyl-[peptide] [RHEA:23904]

Pathway: glutathione metabolism (sulfur metabolism) in Geotoga petraea.
